Purine nucleoside salvage in Melanomma pulvis-pyrius CBS 109.77

Class: Purine metabolism. Proteins placed by automatic annotation (unreviewed entries).

Member: purine-nucleoside phosphorylase (EC 2.4.2.1). Genes: K505DRAFT_327687 (A0A6A6X2B3)
  a purine D-ribonucleoside + phosphate = a purine nucleobase + alpha-D-ribose 1-phosphate [RHEA:19805]
